Organism: Carica papaya
Source: MapMan bin assignment (PLAZA 5.0)

Genes assigned to this bin (1):
- Cpa.g.sc106.2

MapMan bin: Amino acid metabolism > biosynthesis > glutamate family > histidine > histidinol-phosphate phosphatase
Identifier: 4.1.1.2.8
Parent bin: Amino acid metabolism > biosynthesis > glutamate family > histidine
